A KEGG organism pathway
Organism: Novosphingobium aromaticivorans (Prokaryotes > Bacteria > Alphaproteobacteria > Novosphingobium)
Projected from a reference pathway through KEGG orthologs, so not all of it need apply to this organism.

Reaction sequence 1 (genes listed for only part of it):
1. L-Tyrosine <=> 3-(4-Hydroxyphenyl)pyruvate. L-Tyrosine + 2-Oxoglutarate <=> 3-(4-Hydroxyphenyl)pyruvate + L-Glutamate (R00734, EC 2.6.1.1, 2.6.1.57, 2.6.1.9). Catalysed by aspartate aminotransferase: Saro_0446; histidinol-phosphate aminotransferase: Saro_0695; aromatic-amino-acid transaminase: Saro_0792.
2. 3-(4-Hydroxyphenyl)pyruvate => Homogentisate. 3-(4-Hydroxyphenyl)pyruvate + Oxygen <=> Homogentisate + CO2 (R02521, EC 1.13.11.27). Catalysed by 4-hydroxyphenylpyruvate dioxygenase: Saro_0597.
3. Homogentisate => 4-Maleylacetoacetate. Reaction R02519. No gene is listed for this step.
4. 4-Maleylacetoacetate <=> 4-Fumarylacetoacetate (R03181, EC 5.2.1.2). Catalysed by maleylacetoacetate isomerase: Saro_3441.
5. 4-Fumarylacetoacetate => Acetoacetate + Fumarate. Acetoacetate + Fumarate <=> 4-Fumarylacetoacetate + H2O (R01364, EC 3.7.1.2). Catalysed by fumarylacetoacetase: Saro_2463; fumarylacetoacetate (FAA) hydrolase: Saro_1074, Saro_0673, Saro_3422.

Further reactions:
- 3,4-Dihydroxyphenylacetate <=> 2-Hydroxy-5-carboxymethylmuconate semialdehyde. 3,4-Dihydroxyphenylacetate + Oxygen <=> 2-Hydroxy-5-carboxymethylmuconate semialdehyde (R03303, EC 1.13.11.15). Catalysed by 3,4-dihydroxyphenylacetate 2,3-dioxygenase: Saro_2607.
- 2-Hydroxy-5-carboxymethylmuconate semialdehyde <=> 5-Carboxymethyl-2-hydroxymuconate. 2-Hydroxy-5-carboxymethylmuconate semialdehyde + NAD+ + H2O <=> 5-Carboxymethyl-2-hydroxymuconate + NADH + H+ (R04418, EC 1.1.1.312, 1.2.1.60). Catalysed by 5-carboxymethyl-2-hydroxymuconic-semialdehyde dehydrogenase: Saro_2610; 2-hydroxy-4-carboxymuconate semialdehyde hemiacetal dehydrogenase: Saro_2811.
- 3,4-Dihydroxyphenylacetaldehyde => 3,4-Dihydroxyphenylacetate. 3,4-Dihydroxyphenylacetaldehyde + NAD+ + H2O <=> 3,4-Dihydroxyphenylacetate + NADH + H+ (R03300, EC 1.2.1.39). Catalysed by phenylacetaldehyde dehydrogenase: Saro_3811, Saro_2869.
- 4-Hydroxyphenylacetaldehyde <=> 4-Hydroxyphenylacetate. 4-Hydroxyphenylacetaldehyde + NAD+ + H2O <=> 4-Hydroxyphenylacetate + NADH + H+ (R02695, EC 1.2.1.39). Catalysed by phenylacetaldehyde dehydrogenase: Saro_3811, Saro_2869.
- 4-Hydroxyphenylacetaldehyde => 4-Hydroxyphenylethanol. 4-Hydroxyphenylethanol + NAD+ <=> 4-Hydroxyphenylacetaldehyde + NADH + H+ (R04304, EC 1.1.1.90). Catalysed by aryl-alcohol dehydrogenase: Saro_3899, Saro_2504.
- 2-Hydroxy-5-carboxymethylmuconate semialdehyde <=> 5-Carboxymethyl-2-hydroxymuconate. 2-Hydroxy-5-carboxymethylmuconate semialdehyde + NADP+ + H2O <=> 5-Carboxymethyl-2-hydroxymuconate + NADPH + H+ (R04419, EC 1.1.1.312). Catalysed by 2-hydroxy-4-carboxymuconate semialdehyde hemiacetal dehydrogenase: Saro_2811.
- 2-Hydroxyhepta-2,4-dienedioate => 2,4-Dihydroxyhept-2-enedioate. 2-Hydroxyhepta-2,4-dienedioate + H2O <=> 2,4-Dihydroxyhept-2-enedioate (R06897, EC 4.2.1.-). Catalysed by 2-oxo-hept-3-ene-1,7-dioate hydratase: Saro_3885.
- 2,4-Dihydroxyhept-2-enedioate => Succinate semialdehyde. Succinate semialdehyde + Pyruvate <=> 2,4-Dihydroxyhept-2-enedioate (R01647, EC 4.1.2.52). Catalysed by 4-hydroxy-2-oxoheptanedioate aldolase: Saro_3886.
- Succinate semialdehyde => Succinate. Succinate semialdehyde + NAD+ + H2O <=> Succinate + NADH + H+ (R00713, EC 1.2.1.16). Catalysed by succinate-semialdehyde dehydrogenase / glutarate-semialdehyde dehydrogenase: Saro_2603, Saro_2936, Saro_0797, Saro_3872.
- Succinate semialdehyde => Succinate. Succinate semialdehyde + NADP+ + H2O <=> Succinate + NADPH + H+ (R00714, EC 1.2.1.16, 1.2.1.79). Catalysed by succinate-semialdehyde dehydrogenase / glutarate-semialdehyde dehydrogenase: Saro_2603, Saro_2936, Saro_0797, Saro_3872.
- 2-Oxohept-3-enedioate => 2,4-Dihydroxyhept-2-enedioate. 2-Oxohept-3-enedioate + H2O <=> 2,4-Dihydroxyhept-2-enedioate (R04132, EC 4.2.1.-). Catalysed by 2-oxo-hept-3-ene-1,7-dioate hydratase: Saro_3885.
- 3,4-Dihydroxyphenylethyleneglycol <=> 3,4-Dihydroxymandelaldehyde. 3,4-Dihydroxyphenylethyleneglycol + NAD+ <=> 3,4-Dihydroxymandelaldehyde + NADH + H+ (R04880, EC 1.1.1.1). Catalysed by S-(hydroxymethyl)glutathione dehydrogenase / alcohol dehydrogenase: Saro_0874, Saro_0995, Saro_3679; alcohol dehydrogenase, propanol-preferring: Saro_3463.

This pathway is Tyrosine metabolism - Novosphingobium aromaticivorans.
KEGG pathway nar00350
Class: Metabolism > Amino acid metabolism
